Pathway: Alanine, aspartate and glutamate metabolism - Xiphophorus couchianus (Monterrey platyfish)
KEGG pathway xco00250
Organism: Xiphophorus couchianus (Monterrey platyfish) (Eukaryotes > Animals > Fishes > other Teleostei)
The steps and any description are KEGG's general ones. This genome's genes are matched to them by orthology.
Class: Metabolism > Amino acid metabolism

Reactions
  2-Oxoglutaramate => 2-Oxoglutarate. 2-Oxoglutaramate + H2O <=> 2-Oxoglutarate + Ammonia (R00269, EC 3.5.1.3). Catalysed by omega-amidase: nit2 (114150647).
  L-Alanine <=> Pyruvate. L-Alanine + 2-Oxoglutarate <=> Pyruvate + L-Glutamate (R00258, EC 2.6.1.2). Catalysed by alanine transaminase: si:ch211-217a12.1 (114136761), gpt (114146059), 114147051, 114151087, 114151090, 114151092.
  L-Alanine => Pyruvate. L-Alanine + Glyoxylate <=> Pyruvate + Glycine (R00369, EC 2.6.1.44). Catalysed by alanine-glyoxylate transaminase / (R)-3-amino-2-methylpropionate-pyruvate transaminase: agxt2 (114150170); alanine-glyoxylate transaminase / serine-glyoxylate transaminase / serine-pyruvate transaminase: agxtb (114145794), agxta (114151257).
  2-Oxosuccinamate => Oxaloacetate. 2-Oxosuccinamate + H2O <=> Oxaloacetate + Ammonia (R00348, EC 3.5.1.3). Catalysed by omega-amidase: nit2.
  L-Aspartate <=> Oxaloacetate. L-Aspartate + 2-Oxoglutarate <=> Oxaloacetate + L-Glutamate (R00355, EC 2.6.1.1). Catalysed by aspartate aminotransferase, cytoplasmic: got1 (114138323), 114145092; aspartate aminotransferase, mitochondrial: got2b (114142725).
  L-Aspartate => Oxaloacetate. L-Aspartate + H2O + Oxygen <=> Oxaloacetate + Ammonia + Hydrogen peroxide (R00357, EC 1.4.3.2). Catalysed by L-amino-acid oxidase: il4i1 (114149637), 114156799, 114156839, 114157965.
  D-Aspartate => Oxaloacetate. D-Aspartate + H2O + Oxygen <=> Oxaloacetate + Ammonia + Hydrogen peroxide (R00359, EC 1.4.3.1). Catalysed by D-aspartate oxidase: ddo (114134057).
  L-Asparagine => L-Aspartate. L-Asparagine + H2O <=> L-Aspartate + Ammonia (R00485, EC 3.5.1.1). Catalysed by L-asparaginase / beta-aspartyl-peptidase: 114137897, asrgl1 (114138389).
  L-Aspartate <=> L-Asparagine. ATP + L-Aspartate + L-Glutamine + H2O <=> AMP + Diphosphate + L-Asparagine + L-Glutamate (R00578, EC 6.3.5.4). Catalysed by asparagine synthase (glutamine-hydrolysing): asns (114156432).
  L-Aspartate => N6-(1,2-Dicarboxyethyl)-AMP. GTP + IMP + L-Aspartate <=> GDP + Orthophosphate + N6-(1,2-Dicarboxyethyl)-AMP (R01135, EC 6.3.4.4). Catalysed by adenylosuccinate synthase: adss1 (114134842).
  L-Aspartate => N-(L-Arginino)succinate. ATP + L-Citrulline + L-Aspartate <=> AMP + Diphosphate + N-(L-Arginino)succinate (R01954, EC 6.3.4.5). Catalysed by argininosuccinate synthase: ass1 (114150092).
  N-(L-Arginino)succinate => Fumarate. N-(L-Arginino)succinate <=> Fumarate + L-Arginine (R01086, EC 4.3.2.1). Catalysed by argininosuccinate lyase: asl (114152961).

Compounds on the reference map, across all species
Ammonia; Pyruvate; L-Glutamate; 2-Oxoglutarate; Oxaloacetate; L-Alanine; Succinate; L-Aspartate; L-Glutamine; Fumarate; L-Asparagine; Citrate; Carbamoyl phosphate; Succinate semialdehyde; 4-Aminobutanoate; D-Glucosamine 6-phosphate; D-Aspartate; N-Carbamoyl-L-aspartate; 2-Oxoglutaramate; N-Acetyl-L-aspartate; 2-Oxosuccinamate; 5-Phosphoribosylamine; N-(L-Arginino)succinate; N6-(1,2-Dicarboxyethyl)-AMP; (S)-1-Pyrroline-5-carboxylate; N-Acetylaspartylglutamate; beta-Citryl-L-glutamate; N-Acetylaspartylglutamylglutamate

Modules complete in this genome
  GABA (gamma-Aminobutyrate) shunt (M00027)

Related pathways
  Glycolysis / Gluconeogenesis; Citrate cycle (TCA cycle); Arginine biosynthesis; Purine metabolism; Pyrimidine metabolism; Glycine, serine and threonine metabolism; Arginine and proline metabolism; Histidine metabolism; beta-Alanine metabolism; D-Amino acid metabolism; Glutathione metabolism; Amino sugar and nucleotide sugar metabolism; Pyruvate metabolism; Glyoxylate and dicarboxylate metabolism; Butanoate metabolism; Nicotinate and nicotinamide metabolism; Pantothenate and CoA biosynthesis; Porphyrin metabolism; Nitrogen metabolism
